D-glucarate degradation in Thalassospira lohafexi

Class: Carbohydrate acid metabolism. Proteins placed by automatic annotation (unreviewed entries).

Sub-pathway: 2,5-dioxopentanoate from D-glucarate
Step 2 of 2: 5-dehydro-4-deoxyglucarate dehydratase (EC 4.2.1.41). Genes: kdgD (COO92_12085, A0A2N3L6Z3)
  5-dehydro-4-deoxy-D-glucarate + H(+) = 2,5-dioxopentanoate + CO2 + H2O [RHEA:24608]
